# Nucleotide metabolism > pyrimidines > de novo biosynthesis > dihydroorotate dehydrogenase

Organism: Oryza brachyantha
Source: MapMan bin assignment (PLAZA 5.0)

Genes assigned to this bin (1):
- OB04G36510

Identifier: 6.2.1.4
Parent bin: Nucleotide metabolism > pyrimidines > de novo biosynthesis
